ABC transporters - Paramecium tetraurelia
KEGG pathway ptm02010
Organism: Paramecium tetraurelia (Eukaryotes > Protists > Alveolates > Ciliates)
Projected from a reference pathway through KEGG orthologs, so not all of it need apply to this organism.
Class: Environmental Information Processing > Membrane transport

The ATP-binding cassette (ABC) transporters form one of the largest known protein families, and are widespread in bacteria, archaea, and eukaryotes. They couple ATP hydrolysis to active transport of a wide variety of substrates such as ions, sugars, lipids, sterols, peptides, proteins, and drugs. The structure of a prokaryotic ABC transporter usually consists of three components; typically two integral membrane proteins each having six transmembrane segments, two peripheral proteins that bind and hydrolyze ATP, and a periplasmic (or lipoprotein) substrate-binding protein. Many of the genes for the three components form operons as in fact observed in many bacterial and archaeal genomes. On the other hand, in a typical eukaryotic ABC transporter, the membrane spanning protein and the ATP-binding protein are fused, forming a multi-domain protein with the membrane-spanning domain (MSD) and the nucleotide-binding domain (NBD).

Genes:
* GSPATT00000980001: hypothetical protein [K05643]
* GSPATT00008810001: hypothetical protein [K05643]
* GSPATT00012260001: hypothetical protein [K05643]
* GSPATT00013954001: hypothetical protein [K05643]
* GSPATT00017796001: hypothetical protein [K05643]
* GSPATT00017828001: hypothetical protein [K05643]
* GSPATT00021265001: hypothetical protein [K05643]
* GSPATT00022092001: hypothetical protein [K05643]
* GSPATT00028661001: hypothetical protein [K05643]
* GSPATT00030145001: hypothetical protein [K05643]
* GSPATT00032423001: hypothetical protein [K05643]
* GSPATT00033232001: hypothetical protein [K05643]
* GSPATT00033297001: hypothetical protein [K05643]
* GSPATT00035301001: hypothetical protein [K05643]
* PTMB.405c: ATP-binding cassette transporter [K05643]
* GSPATT00014680001: hypothetical protein [K05657]
* GSPATT00007510001: hypothetical protein [K05658; EC 7.6.2.2]
* GSPATT00008533001: hypothetical protein [K05658; EC 7.6.2.2]
* GSPATT00012970001: hypothetical protein [K05658; EC 7.6.2.2]
* GSPATT00014914001: hypothetical protein [K05658; EC 7.6.2.2]
* GSPATT00016156001: hypothetical protein [K05658; EC 7.6.2.2]
* GSPATT00032924001: hypothetical protein [K05658; EC 7.6.2.2]
* GSPATT00034310001: hypothetical protein [K05658; EC 7.6.2.2]
* GSPATT00036464001: hypothetical protein [K05662]
* GSPATT00008732001: hypothetical protein [K05665; EC 7.6.2.3]
